Organism: Listeria grayi DSM 20601. Proteins placed by automatic annotation (unreviewed entries).

Sub-pathway: acetyl-CoA from acetate
Step 1 of 2: acetate kinase (EC 2.7.2.1). Genes: ackA (HMPREF0556_12208, D7UYV6)
  acetate + ATP = acetyl phosphate + ADP [RHEA:11352]

Pathway: acetyl-CoA biosynthesis (metabolic intermediate biosynthesis) in Listeria grayi DSM 20601.
